Organism: Adhaeribacter pallidiroseus. Proteins placed by automatic annotation (unreviewed entries).

Sub-pathway: UDP-alpha-D-glucuronate from UDP-alpha-D-glucose
Step 1 of 1: UDP-glucose 6-dehydrogenase (EC 1.1.1.22). Genes: ugdH (AHMF7616_02740, A0A369QIK4)
  UDP-alpha-D-glucose + 2 NAD(+) + H2O = UDP-alpha-D-glucuronate + 2 NADH + 3 H(+) [RHEA:23596]

Pathway: UDP-alpha-D-glucuronate biosynthesis (nucleotide-sugar biosynthesis) in Adhaeribacter pallidiroseus.
